AGORA2 Treponema medium ATCC 700293: Glutamate metabolism
Organism: Treponema medium ATCC 700293
4 reactions and 6 genes.

1. glutamate racemase, EC 5.1.1.3
   D-Glutamate <-> L-glutamate  (cytosol)
   Genes: HMPREF9195_RS05315

2. glutamate dehydrogenase (NAD), EC 1.4.1.4
   L-glutamate + H2O + NAD+ -> 2-Oxoglutarate + H+ + NADH + Ammonium  (cytosol)
   Genes: HMPREF9195_RS11480

3. L-Glutamate:NADP+ oxidoreductase (transaminating), EC 1.4.1.13
   2 L-glutamate + NADP+ <-> 2-Oxoglutarate + L-glutamine + H+ + NADPH  (cytosol)
   Genes: HMPREF9195_RS09825 and (HMPREF9195_RS04525 or HMPREF9195_RS10300)

4. glutaminase, EC 1.4.1.13, 1.4.7.1, 3.5.1.2, 3.5.1.38, 4.3.3.6, 6.3.4.2, 6.3.5.2, 6.3.5.4, 6.3.5.5
   L-glutamine + H2O -> L-glutamate + Ammonium  (cytosol)
   Genes: HMPREF9195_RS07485